MapMan bin: Protein homeostasis > autophagy > phagophore expansion > ATG8-phosphatidylethanolamine conjugation system > ubiquitin-fold protein (ATG8)
Species: Actinidia chinensis
Database: MapMan bin assignment (PLAZA 5.0)
Identifier: 19.3.3.4.1
Parent bin: Protein homeostasis > autophagy > phagophore expansion > ATG8-phosphatidylethanolamine conjugation system

Genes assigned to this bin (12):
- Actinidia02119
- Actinidia05090
- Actinidia05200
- Actinidia05511
- Actinidia06391
- Actinidia11854
- Actinidia12188
- Actinidia18727
- Actinidia21355
- Actinidia24796
- Actinidia26910
- Actinidia35352
